Fluorobenzoate degradation - Nocardia nova
KEGG pathway nno00364
Organism: Nocardia nova (Prokaryotes > Bacteria > Actinomycetota > Nocardia)
Derived from the reference map by orthology, which does not show that the pathway is active here.
Class: Metabolism > Xenobiotics biodegradation and metabolism

Reactions
* 5-Fluoromuconolactone => 2-Maleylacetate. 5-Fluoromuconolactone + H2O <=> 2-Maleylacetate + Hydrofluoric acid (R08120, EC 3.1.1.45). Catalysed by carboxymethylenebutenolidase: NONO_c01900, NONO_c10740, NONO_c12770.
* 4-Fluoromuconolactone => 2-Maleylacetate. 4-Fluoromuconolactone + H2O <=> 2-Maleylacetate + Hydrofluoric acid (R08121, EC 3.1.1.45). Catalysed by carboxymethylenebutenolidase: NONO_c01900, NONO_c10740, NONO_c12770.
